One subsystem of 1031753.3 (emmamglass/ProbioticsAndWomensHealth), a genome-scale metabolic model of Campylobacter lanienae NCTC 13004: 4 reactions and 3 genes.
The model file names no subsystems; reactions are grouped by the subsystem or pathway that their identifiers have in BiGG, VMH, KEGG or MetaCyc, so a group may be only a fragment of its pathway.
Identifiers like scu:SCE1572_32740 are KEGG genes, often of other species, which seem to stand in for this genome's matching genes.

reaction | equation | compartment | EC | gene rule | PMID
4-Glutathionyl Cyclophosphamide Hydrolase | Aldophosphamide + GSH ⇌ 4-Glutathionyl cyclophosphamide + H2O | cytosol | 2.5.1.18 | scu:SCE1572_32740 | -
2-phenyl-1,3-propanediol monocarbamate:NAD+ oxidoreductase | 2-Phenyl-1,3-propanediol monocarbamate + NAD ⇌ 3-Carbamoyl-2-phenylpropionaldehyde + NADH + H+ | cytosol | 1.1.1.1 | hya:HY04AAS1_1631 or pam:PANA_0985 | -
4-hydroxy-5-phenyltetrahydro-1,3-oxazin-2-one:NAD+ oxidoreductase | 4-Hydroxy-5-phenyltetrahydro-1,3-oxazin-2-one + NAD → 5-Phenyl-1,3-oxazinane-2,4-dione + NADH + H+ | cytosol | 1.1.1.1 | hya:HY04AAS1_1631 or pam:PANA_0985 | -
alcophosphamide:NAD+ oxidoreductase | NADH + H+ + Aldophosphamide ⇌ Alcophosphamide + NAD | cytosol | 1.1.1.1 | hya:HY04AAS1_1631 or pam:PANA_0985 | -

Genes: scu:SCE1572_32740, hya:HY04AAS1_1631, pam:PANA_0985

Subsystem: Drug metabolism - cytochrome P450